Glutathione biosynthesis in Ficedula albicollis

Class: Sulfur metabolism. Proteins placed by automatic annotation (unreviewed entries).

Sub-pathway: glutathione from L-cysteine and L-glutamate
Step 1 of 2: glutamate--cysteine ligase (EC 6.3.2.2). Genes: GCLC (U3JGM1)
  L-cysteine + L-glutamate + ATP = gamma-L-glutamyl-L-cysteine + ADP + phosphate + H(+) [RHEA:13285]
Step 2 of 2: glutathione synthase (EC 6.3.2.3). Genes: GSS (A0A803W5A2)
  gamma-L-glutamyl-L-cysteine + glycine + ATP = glutathione + ADP + phosphate + H(+) [RHEA:13557]
  gamma-L-glutamyl-(2S)-2-aminobutanoate + glycine + ATP = ophthalmate + ADP + phosphate + H(+) [RHEA:72075]

Not placed at a step:
Other members. Genes: GCLM (U3JHY2)
